Organism: Ancylobacter pratisalsi. Proteins placed by automatic annotation (unreviewed entries).

Member: enoyl-[acyl-carrier-protein] reductase (NADH) (EC 1.3.1.9). Genes: fabI (G3A50_08040, A0A6P1YK06), fabI (G3A50_08545, A0A6P1YTX3)
  a 2,3-saturated acyl-[ACP] + NAD(+) = a (2E)-enoyl-[ACP] + NADH + H(+) [RHEA:10240]
Member: beta-ketoacyl-[acyl-carrier-protein] synthase III (EC 2.3.1.180). Genes: fabH (G3A50_20795, A0A6P1YUU4)
  malonyl-[ACP] + acetyl-CoA + H(+) = 3-oxobutanoyl-[ACP] + CO2 + CoA [RHEA:12080]
Member: 3-hydroxyacyl-[acyl-carrier-protein] dehydratase (EC 4.2.1.59); trans-2-decenoyl-[acyl-carrier-protein] isomerase (EC 5.3.3.14). Genes: fabA (G3A50_08050, A0A6P1YL14)
  a (3R)-hydroxyacyl-[ACP] = a (2E)-enoyl-[ACP] + H2O [RHEA:13097]
  (3R)-hydroxydecanoyl-[ACP] = (2E)-decenoyl-[ACP] + H2O [RHEA:41860]
  (2E)-decenoyl-[ACP] = (3Z)-decenoyl-[ACP] [RHEA:23568]
Member: 3-oxoacyl-[acyl-carrier-protein] reductase (EC 1.1.1.100). Genes: fabG (G3A50_01515, A0A6P1YH91)
  a (3R)-hydroxyacyl-[ACP] + NADP(+) = a 3-oxoacyl-[ACP] + NADPH + H(+) [RHEA:17397]
Member: beta-ketoacyl-[acyl-carrier-protein] synthase I (EC 2.3.1.41); beta-ketoacyl-[acyl-carrier-protein] synthase II (EC 2.3.1.179). Genes: fabF (G3A50_01505, A0A6P1YHT6)
  a fatty acyl-[ACP] + malonyl-[ACP] + H(+) = a 3-oxoacyl-[ACP] + holo-[ACP] + CO2 [RHEA:22836]
  (9Z)-hexadecenoyl-[ACP] + malonyl-[ACP] + H(+) = 3-oxo-(11Z)-octadecenoyl-[ACP] + holo-[ACP] + CO2 [RHEA:55040]
Other members. Genes: accB (G3A50_01285, A0A6P1YID6), acpP (G3A50_01510, A0A6P1YIM8)

Pathway: fatty acid biosynthesis (lipid metabolism) in Ancylobacter pratisalsi.
